A KEGG organism pathway
Organism: Rhodococcus aetherivorans (Prokaryotes > Bacteria > Actinomycetota > Rhodococcus)
The steps and any description are KEGG's general ones. This genome's genes are matched to them by orthology.

[Reactions]
L-Selenocysteine => L-Alanine + Hydrogen selenide. L-Selenocysteine + Reduced acceptor <=> Hydrogen selenide + L-Alanine + Acceptor (R03599, EC 4.4.1.16). Catalysed by cysteine desulfurase / selenocysteine lyase: AAT18_13315.
Selenate => Adenylyl selenate. ATP + Selenate <=> Diphosphate + Adenylyl selenate (R04929, EC 2.7.7.4). Catalysed by bifunctional enzyme CysN/CysC: AAT18_10090; sulfate adenylyltransferase subunit 1: AAT18_16130; sulfate adenylyltransferase subunit 2: AAT18_10085, AAT18_16125.
Se-Methyl-L-selenocysteine => Methaneselenol. Se-Methyl-L-selenocysteine + H2O <=> Pyruvate + Ammonia + Methaneselenol (R09366, EC 4.4.1.1). Catalysed by cystathionine gamma-lyase: AAT18_16260.
L-Selenocysteine => L-Selenocystathionine. O-Phosphorylhomoserine + L-Selenocysteine <=> L-Selenocystathionine + Orthophosphate (R04944, EC 2.5.1.48). Catalysed by cystathionine gamma-synthase: AAT18_07690.
L-Selenocystathionine => Selenohomocysteine. L-Selenocystathionine + H2O <=> Selenohomocysteine + Ammonia + Pyruvate (R04941, EC 4.4.1.13). Catalysed by cysteine-S-conjugate beta-lyase: AAT18_04910.
Selenohomocysteine => L-Selenomethionine. Selenohomocysteine + 5-Methyltetrahydropteroyltri-L-glutamate <=> L-Selenomethionine + Tetrahydropteroyltri-L-glutamate (R09365, EC 2.1.1.13, 2.1.1.14). Catalysed by 5-methyltetrahydrofolate--homocysteine methyltransferase: AAT18_13720; 5-methyltetrahydropteroyltriglutamate--homocysteine methyltransferase: AAT18_19755.
L-Selenomethionine => Methaneselenol. L-Selenomethionine + H2O <=> Methaneselenol + Ammonia + 2-Oxobutanoate (R04770, EC 4.4.1.1). Catalysed by cystathionine gamma-lyase: AAT18_16260.
L-Selenomethionine => Selenomethionyl-tRNA(Met). ATP + L-Selenomethionine + tRNA(Met) <=> AMP + Diphosphate + Selenomethionyl-tRNA(Met) (R04773, EC 6.1.1.10). Catalysed by methionyl-tRNA synthetase: AAT18_07120.
L-Selenocysteine => L-Selenocystathionine. O-Succinyl-L-homoserine + L-Selenocysteine <=> L-Selenocystathionine + Succinate (R04946, EC 2.5.1.48). Catalysed by cystathionine gamma-synthase: AAT18_07690.
Selenate => Selenite. Selenite + H2O + Ferricytochrome c <=> Selenate + Ferrocytochrome c (R07229, EC 1.97.1.9). Catalysed by putative selenate reductase molybdopterin-binding subunit: AAT18_25525.
Selenite => Hydrogen selenide. Hydrogen selenide + 3 NADP+ + 3 H2O <=> Selenite + 3 NADPH + 5 H+ (R03596, EC 1.8.1.9). Catalysed by thioredoxin reductase (NADPH): AAT18_26645.
Methylselenic acid => Methaneselenol. 2 NADPH + 2 H+ + Methylselenic acid <=> 2 NADP+ + 2 H2O + Methaneselenol (R09372, EC 1.8.1.9). Catalysed by thioredoxin reductase (NADPH): AAT18_26645.

This pathway is Selenocompound metabolism - Rhodococcus aetherivorans.
KEGG pathway rav00450
Class: Metabolism > Metabolism of other amino acids
